Path2Models BMID000000142356: Glycosaminoglycan degradation
Organism: Streptomyces hygroscopicus subsp. jinggangensis (strain 5008)
2 reactions and 3 genes.
The model assigns no subsystems; reactions are grouped by the KEGG pathway of their KEGG reaction, so a group may be only a fragment of its pathway. Arrows are two-way because the pipeline did not curate directions.

- H2O + MNXM9280 <-> N-acetyl-D-galactosamine + MNXM9325 in the intracellular. R07809_c (EC 3.2.1.52), encoded by SHJG_4288 or SHJG_4419 or SHJG_5983.
- H2O + MNXM7904 <-> N-acetyl-D-galactosamine + MNXM9325 in the intracellular. R07810_c (EC 3.2.1.52), encoded by SHJG_4288 or SHJG_4419 or SHJG_5983.

Genes: SHJG_4288, SHJG_4419, SHJG_5983